Pathway: Amino sugar and nucleotide sugar metabolism - Curtobacterium citreum
KEGG pathway ccit00520
Organism: Curtobacterium citreum (Prokaryotes > Bacteria > Actinomycetota > Curtobacterium)
The steps and any description are KEGG's general ones. This genome's genes are matched to them by orthology.
Class: Metabolism > Glycan biosynthesis and metabolism

UDP-MurNAc biosynthesis, Fru-6P => UDP-MurNAc (module M00995, complete in this genome)
1. D-Fructose 6-phosphate => D-Glucosamine 6-phosphate. L-Glutamine + D-Fructose 6-phosphate <=> L-Glutamate + D-Glucosamine 6-phosphate (R00768, EC 2.6.1.16). Catalysed by glutamine---fructose-6-phosphate transaminase (isomerizing): glmS (QPK07_09905), glmS (QPK07_15405).
2. D-Glucosamine 6-phosphate <=> alpha-D-Glucosamine 1-phosphate. alpha-D-Glucosamine 1-phosphate <=> D-Glucosamine 6-phosphate (R02060, EC 5.4.2.10). Catalysed by phosphoglucosamine mutase: glmM (QPK07_15420).
3. alpha-D-Glucosamine 1-phosphate => N-Acetyl-alpha-D-glucosamine 1-phosphate. Acetyl-CoA + alpha-D-Glucosamine 1-phosphate <=> CoA + N-Acetyl-alpha-D-glucosamine 1-phosphate (R05332, EC 2.3.1.157). Catalysed by bifunctional UDP-N-acetylglucosamine pyrophosphorylase / glucosamine-1-phosphate N-acetyltransferase: glmU (QPK07_03765).
4. N-Acetyl-alpha-D-glucosamine 1-phosphate => UDP-N-acetyl-alpha-D-glucosamine. UTP + N-Acetyl-alpha-D-glucosamine 1-phosphate <=> Diphosphate + UDP-N-acetyl-alpha-D-glucosamine (R00416, EC 2.7.7.23). Catalysed by bifunctional UDP-N-acetylglucosamine pyrophosphorylase / glucosamine-1-phosphate N-acetyltransferase: glmU.
5. UDP-N-acetyl-alpha-D-glucosamine => UDP-N-acetyl-3-(1-carboxyvinyl)-D-glucosamine. Phosphoenolpyruvate + UDP-N-acetyl-alpha-D-glucosamine <=> UDP-N-acetyl-3-(1-carboxyvinyl)-D-glucosamine + Orthophosphate (R00660, EC 2.5.1.7). Catalysed by UDP-N-acetylglucosamine 1-carboxyvinyltransferase: QPK07_08030, murA (QPK07_10230).
6. UDP-N-acetyl-3-(1-carboxyvinyl)-D-glucosamine => UDP-N-acetylmuramate. UDP-N-acetylmuramate + NAD+ <=> UDP-N-acetyl-3-(1-carboxyvinyl)-D-glucosamine + NADH + H+ (R03191, EC 1.3.1.98). Catalysed by UDP-N-acetylmuramate dehydrogenase: QPK07_11400. Alternatively: UDP-N-acetylmuramate + NADP+ <=> UDP-N-acetyl-3-(1-carboxyvinyl)-D-glucosamine + NADPH + H+ (R03192, EC 1.3.1.98). Catalysed by UDP-N-acetylmuramate dehydrogenase: QPK07_11400.

UDP-Glc biosynthesis, Glc => UDP-Glc (module M00549, complete in this genome)
1. alpha-D-Glucose => alpha-D-Glucose 6-phosphate. ATP + alpha-D-Glucose <=> ADP + alpha-D-Glucose 6-phosphate (R01786, EC 2.7.1.2). Catalysed by glucokinase: QPK07_08405; glucokinase: QPK07_03050, QPK07_06565, QPK07_16175. Alternatively: Polyphosphate + alpha-D-Glucose <=> Polyphosphate + alpha-D-Glucose 6-phosphate (R02189, EC 2.7.1.63). Catalysed by polyphosphate glucokinase: QPK07_07445.
2. alpha-D-Glucose 6-phosphate <=> D-Glucose 1-phosphate. D-Glucose 1-phosphate <=> alpha-D-Glucose 6-phosphate (R00959, EC 5.4.2.2). Catalysed by phosphoglucomutase: pgm (QPK07_03285).
3. D-Glucose 1-phosphate <=> UDP-glucose. UTP + D-Glucose 1-phosphate <=> Diphosphate + UDP-glucose (R00289, EC 2.7.7.9). Catalysed by UTP--glucose-1-phosphate uridylyltransferase: galU (QPK07_14395).

GDP-Man biosynthesis, Fru-6P => GDP-Man (module M01000, complete in this genome)
1. D-Fructose 6-phosphate <=> D-Mannose 6-phosphate. D-Mannose 6-phosphate <=> D-Fructose 6-phosphate (R00772, EC 5.3.1.8). Catalysed by mannose-6-phosphate isomerase: manA (QPK07_10655).
2. D-Mannose 6-phosphate <=> D-Mannose 1-phosphate (R01818, EC 5.4.2.8). Catalysed by phosphomannomutase: QPK07_10875.
3. D-Mannose 1-phosphate <=> GDP-mannose. GTP + D-Mannose 1-phosphate <=> Diphosphate + GDP-mannose (R00885, EC 2.7.7.13). Catalysed by mannose-1-phosphate guanylyltransferase: QPK07_10940.

UDP-Gal biosynthesis, Gal => UDP-Gal (module M00554, complete in this genome)
1. alpha-D-Galactose => alpha-D-Galactose 1-phosphate. ATP + alpha-D-Galactose <=> ADP + alpha-D-Galactose 1-phosphate (R01092, EC 2.7.1.6). Catalysed by galactokinase: galK (QPK07_14980).
2. alpha-D-Galactose 1-phosphate <=> UDP-alpha-D-galactose. UDP-glucose + alpha-D-Galactose 1-phosphate <=> D-Glucose 1-phosphate + UDP-alpha-D-galactose (R00955, EC 2.7.7.12). Catalysed by UDPglucose--hexose-1-phosphate uridylyltransferase: galT (QPK07_14975).

Further reactions
UDP-glucose => UDP-glucuronate. UDP-glucose + H2O + 2 NAD+ <=> UDP-glucuronate + 2 NADH + 2 H+ (R00286, EC 1.1.1.22). Catalysed by UDPglucose 6-dehydrogenase: QPK07_07480, QPK07_10815.
UDP-glucose <=> UDP-alpha-D-galactose (R00291, EC 5.1.3.2). Catalysed by UDP-glucose 4-epimerase: QPK07_01535, galE (QPK07_10650).
D-Glucosamine 6-phosphate => D-Fructose 6-phosphate. D-Glucosamine 6-phosphate + H2O <=> D-Fructose 6-phosphate + Ammonia (R00765, EC 3.5.99.6). Catalysed by glucosamine-6-phosphate deaminase: nagB (QPK07_15055).
UDP-N-acetyl-alpha-D-glucosamine <=> UDP-N-acetyl-D-mannosamine (R00420, EC 5.1.3.14). Catalysed by UDP-N-acetylglucosamine 2-epimerase (non-hydrolysing): wecB (QPK07_00700), wecB (QPK07_02420).
Chitin => N-Acetyl-D-glucosamine. Chitin + H2O <=> N-Acetyl-D-glucosamine + Chitin (R01206, EC 3.2.1.14). Catalysed by chitinase: QPK07_06515.
N-Acetyl-D-glucosamine 6-phosphate => D-Glucosamine 6-phosphate. N-Acetyl-D-glucosamine 6-phosphate + H2O <=> D-Glucosamine 6-phosphate + Acetate (R02059, EC 3.5.1.25). Catalysed by N-acetylglucosamine-6-phosphate deacetylase: nagA (QPK07_15035), QPK07_16180.
N-Acetyl-D-glucosamine => N-Acetyl-D-glucosamine 6-phosphate. Protein N(pi)-phospho-L-histidine + N-Acetyl-D-glucosamine <=> Protein histidine + N-Acetyl-D-glucosamine 6-phosphate (R05199, EC 2.7.1.193). Catalysed by sugar PTS system EIIA component: QPK07_01920; N-acetylglucosamine PTS system EIICBA or EIICB component: QPK07_01930.
Chitin => Chitobiose. Chitin + H2O <=> Chitobiose + Chitin (R02334, EC 3.2.1.14). Catalysed by chitinase: QPK07_06515.
N-Acetylmuramate => N-Acetylmuramic acid 6-phosphate. N-Acetylmuramate + Protein N(pi)-phospho-L-histidine <=> N-Acetylmuramic acid 6-phosphate + Protein histidine (R08559, EC 2.7.1.192). Catalysed by sugar PTS system EIIA component: QPK07_01920.
alpha-D-Glucose 6-phosphate <=> beta-D-Fructose 6-phosphate (R02740, EC 5.3.1.9). Catalysed by glucose-6-phosphate isomerase: pgi (QPK07_13445).
alpha-D-Glucose 6-phosphate <=> D-Fructose 6-phosphate (R13199, EC 5.3.1.9). Catalysed by glucose-6-phosphate isomerase: pgi.
D-Glucose 1-phosphate <=> ADP-glucose. ATP + D-Glucose 1-phosphate <=> Diphosphate + ADP-glucose (R00948, EC 2.7.7.27). Catalysed by glucose-1-phosphate adenylyltransferase: QPK07_08770.
D-Glucose 1-phosphate => dTDP-glucose. dTTP + D-Glucose 1-phosphate <=> Diphosphate + dTDP-glucose (R02328, EC 2.7.7.24). Catalysed by glucose-1-phosphate thymidylyltransferase: rfbA (QPK07_10740).
Arabinan => L-Arabinose. Arabinan + H2O <=> Arabinan + L-Arabinose (R01762, EC 3.2.1.55). Catalysed by alpha-L-arabinofuranosidase: QPK07_12480.
D-Fructose => D-Fructose 6-phosphate. ATP + D-Fructose <=> ADP + D-Fructose 6-phosphate (R00760, EC 2.7.1.4). Catalysed by fructokinase: QPK07_01200.
D-Glucose => alpha-D-Glucose 6-phosphate. Protein N(pi)-phospho-L-histidine + D-Glucose <=> Protein histidine + alpha-D-Glucose 6-phosphate (R02738, EC 2.7.1.199). Catalysed by sugar PTS system EIIA component: QPK07_01920.

Modules complete in this genome
UDP-Glc biosynthesis, Glc => UDP-Glc (M00549)
UDP-Gal biosynthesis, Gal => UDP-Gal (M00554)
UDP-GlcNAc biosynthesis, prokaryotes, Fru-6P => UDP-GlcNAc (M00909)
UDP-MurNAc biosynthesis, Fru-6P => UDP-MurNAc (M00995)
GDP-Man biosynthesis, Fru-6P => GDP-Man (M01000)
